Gut microbiome atlas model msp_1997: Taurine and hypotaurine metabolism
Organism: unclassified Ruminococcaceae (metagenomic species pangenome msp_1997)
3 reactions.
The model file names no subsystems; reactions are grouped by the subsystem or pathway that their identifiers have in BiGG, VMH, KEGG or MetaCyc, so a group may be only a fragment of its pathway.

1. Acetyl-CoA:orthophosphate acetyltransferase, EC 2.3.1.8
   Phosphate + Acetyl-CoA + H+ <=> CoA + Acetylphosphate  (cytosol)

2. ATP:acetate phosphotransferase, EC 2.7.2.1, 2.7.2.15
   ADP + Acetylphosphate => ATP + Acetate + H+  (cytosol)

3. rxn01758
   H2O + NAD + 3-Sulfinoalanine => NADH + H+ + L-Cysteate  (cytosol)